MapMan bin: Redox homeostasis > ascorbate-based redox regulation > ascorbate peroxidase (APX)
Species: Helianthus annuus
Database: MapMan bin assignment (PLAZA 5.0)
Identifier: 10.5.1
Parent bin: Redox homeostasis > ascorbate-based redox regulation

Genes assigned to this bin (9):
- HanXRQChr15g0483901
- HanXRQChr15g0478771
- HanXRQChr05g0149631
- HanXRQChr13g0402951
- HanXRQChr02g0044461
- HanXRQChr05g0133141
- HanXRQChr17g0544251
- HanXRQChr08g0229951
- HanXRQChr05g0148761
